GMP biosynthesis in Dermacoccus nishinomiyaensis

Class: Purine metabolism. Proteins placed by automatic annotation (unreviewed entries).

Sub-pathway: GMP from XMP (L-Gln route)
Step 1 of 1: GMP synthase (glutamine-hydrolyzing) (EC 6.3.5.2). Genes: guaA (HX89_10910, A0A075JHG4)
  XMP + L-glutamine + ATP + H2O = GMP + L-glutamate + AMP + diphosphate + 2 H(+) [RHEA:11680]
